Organism: Salvia bowleyana
Source: MapMan bin assignment (PLAZA 5.0)

Genes assigned to this bin (1):
- SalBow2G1709

MapMan bin: Protein modification > phosphorylation > TKL protein kinase superfamily > RLCK-VII receptor-like protein kinase families > receptor-like protein kinase (RLCK-VIIb)
Identifier: 18.4.1.37.2
Parent bin: Protein modification > phosphorylation > TKL protein kinase superfamily > RLCK-VII receptor-like protein kinase families
